NAD(+) biosynthesis in Polynucleobacter brandtiae

Class: Cofactor biosynthesis. Proteins placed by automatic annotation (unreviewed entries).

Sub-pathway: deamido-NAD(+) from nicotinate D-ribonucleotide
Step 1 of 1: nicotinate-nucleotide adenylyltransferase (EC 2.7.7.18). Genes: nadD (B0G85_1676, A0A2M8VJA0)
  nicotinate beta-D-ribonucleotide + ATP + H(+) = deamido-NAD(+) + diphosphate [RHEA:22860]

Sub-pathway: NAD(+) from deamido-NAD(+) (L-Gln route)
Step 1 of 1: NAD(+) synthase (glutamine-hydrolyzing) (EC 6.3.5.1). Genes: nadE (B0G85_1736, A0A2M8VJE8)
  deamido-NAD(+) + L-glutamine + ATP + H2O = L-glutamate + AMP + diphosphate + NAD(+) + H(+) [RHEA:24384]

Sub-pathway: iminoaspartate from L-aspartate (oxidase route)
Step 1 of 1: L-aspartate oxidase (EC 1.4.3.16). Genes: B0G85_2001 (A0A2M8VIJ5)
  L-aspartate + O2 = iminosuccinate + H2O2 [RHEA:25876]

Not placed at a step:
Other members. Genes: B0G85_2004 (A0A2M8VIJ6), B0G85_2003 (A0A2M8VIK8)
